Organism: Medicago truncatula
Source: MapMan bin assignment (PLAZA 5.0)

Genes assigned to this bin (9):
Medtr1g053525, Medtr2g012670, Medtr2g024330, Medtr2g090120, Medtr4g005130, Medtr4g046113, Medtr7g092910, Medtr7g117520, Medtr8g023560

MapMan bin: Protein modification > phosphorylation > TKL protein kinase superfamily > protein kinase (LRR-V)
Identifier: 18.4.1.5
Parent bin: Protein modification > phosphorylation > TKL protein kinase superfamily
